One subsystem of AGORA2 Eubacterium limosum DSM 20543, a genome-scale metabolic model of Eubacterium limosum DSM 20543, version 2.01: 10 reactions and 12 genes.

1. 3,4-Dihydroxy-2-butanone-4-phosphate synthase, EC 4.1.99.12
   D-ribulose 5-phosphate(2-) => 3,4-dihydroxy-2-butanone 4-phosphate + Formate + proton  (cytosol)
   Genes: B2M23_RS18195 and B2M23_RS18195
   MetaNetX MNXR26412

2. riboflavin synthase, EC 2.5.1.9
   4-(1-D-Ribitylamino)-5-aminouracil + 3,4-dihydroxy-2-butanone 4-phosphate => 6,7-Dimethyl-8-(1-D-ribityl)lumazine + 2 Water + hydrogenphosphate  (cytosol)
   Genes: ribH [B2M23_RS18190]
   MetaNetX MNXR82301

3. riboflavin synthase, EC 2.5.1.9
   2 6,7-Dimethyl-8-(1-D-ribityl)lumazine => 4-(1-D-Ribitylamino)-5-aminouracil + Riboflavin  (cytosol)
   Genes: B2M23_RS18200
   MetaNetX MNXR84099

4. Riboflavin Kinase, EC 2.7.1.26
   ATP + Riboflavin => ADP + FMN + proton  (cytosol)
   Genes: B2M23_RS19040 and B2M23_RS19040
   KEGG R00549; MetaNetX MNXR103429

5. FMN Adenylyltransferase, EC 2.7.7.2
   ATP + FMN + proton => Flavin adenine dinucleotide oxidized + Diphosphate  (cytosol)
   Genes: B2M23_RS19040 and B2M23_RS19040
   Rhea 17240; KEGG R00161; MetaNetX MNXR95501

6. GTP cyclohydrolase II, EC 3.5.4.25
   GTP + 3 Water => 2,5-Diamino-6-hydroxy-4-(5-phosphoribosylamino)-pyrimidine + Formate + 2 proton + Diphosphate  (cytosol)
   Genes: B2M23_RS18195
   MetaNetX MNXR2835

7. diaminohydroxyphosphoribosylaminopyrimidine deaminase, EC 3.5.4.26
   2,5-Diamino-6-hydroxy-4-(5-phosphoribosylamino)-pyrimidine + Water + proton => 5-Amino-6-(5-phosphoribosylamino)uracil + Ammonium  (cytosol)
   Genes: ribD [B2M23_RS18205] and ribD [B2M23_RS18205]
   MetaNetX MNXR82287

8. 5-amino-6-(5-phosphoribosylamino)uracil reductase, EC 1.1.1.193
   5-Amino-6-(5-phosphoribosylamino)uracil + proton + Nicotinamide adenine dinucleotide phosphate - reduced => 5-Amino-6-(5-phosphoribitylamino)uracil + Nicotinamide adenine dinucleotide phosphate  (cytosol)
   Genes: ribD [B2M23_RS18205]
   MetaNetX MNXR745

9. GTP diphosphokinase, EC 2.7.6.5
   ATP + GTP => AMP + Guanosine 3-diphosphate 5-triphosphate + proton  (cytosol)
   Genes: B2M23_RS08800 or (B2M23_RS10565 or B2M23_RS07915)
   MetaNetX MNXR69192

10. 5-Nucleotidase (dTMP), EC 3.1.3.35, 3.1.3.5, 3.1.3.89
   Water + NMN => hydrogenphosphate + N-Ribosylnicotinamide  (cytosol)
   Genes: B2M23_RS11915 or B2M23_RS13385 or B2M23_RS09025 or B2M23_RS00405
   MetaNetX MNXR15016

Subsystem: Vitamin B2 metabolism